# Non-homologous end-joining - Catenulispora acidiphila
KEGG pathway cai03450
Organism: Catenulispora acidiphila (Prokaryotes > Bacteria > Actinomycetota > Catenulispora)
Derived from the reference map by orthology, which does not show that the pathway is active here.
Class: Genetic Information Processing > Replication and repair

## Genes
- Caci_5248: DNA polymerase LigD, ligase domain protein [K01971; EC 6.5.1.1]
- Caci_5249: DNA polymerase LigD, polymerase domain protein [K01971; EC 6.5.1.1]
- Caci_2952: Ku protein [K10979]
- Caci_5247: Ku protein [K10979]
